Sulfur metabolism - Corynebacterium phocae
KEGG pathway cpho00920
Organism: Corynebacterium phocae (Prokaryotes > Bacteria > Actinomycetota > Corynebacterium)
The steps and any description are KEGG's general ones. This genome's genes are matched to them by orthology.
Class: Metabolism > Energy metabolism

Sulfur is an essential element for life and the metabolism of organic sulfur compounds plays an important role in the global sulfur cycle. Sulfur occurs in various oxidation states ranging from +6 in sulfate to -2 in sulfide (H2S). Sulfate reduction can occur in both an energy consuming assimilatory pathway and an energy producing dissimilatory pathway. The assimilatory pathway, which is found in a wide range of organisms, produces reduced sulfur compounds for the biosynthesis of S-containing amino acids and does not lead to direct excretion of sulfide. In the dissimilatory pathway, which is restricted to obligatory anaerobic bacterial and archaeal lineages, sulfate (or sulfur) is the terminal electron acceptor of the respiratory chain producing large quantities of inorganic sulfide. Both pathways start from the activation of sulfate by reaction with ATP to form adenylyl sulfate (APS). In the assimilatory pathway APS is converted to 3'-phosphoadenylyl sulfate (PAPS) and then reduced to sulfite, and sulfite is further reduced to sulfide by the assimilatory sulfite reductase. In the dissimilatory pathway APS is directly reduced to sulfite, and sulfite is further reduced to sulfide by the dissimilatory sulfite reductase. The capacity for oxidation of sulfur is quite widespread among bacteria and archaea, comprising phototrophs and chemolithoautotrophs. The SOX (sulfur-oxidation) system is a well-known sulfur oxidation pathway and is found in both photosynthetic and non-photosynthetic sulfur-oxidizing bacteria. Green sulfur bacteria and purple sulfur bacteria carry out anoxygenic photosynthesis with reduced sulfur compounds such as sulfide and elemental sulfur, as well as thiosulfate (in some species with the SOX system), as the electron donor for photoautotrophic growth. In some chemolithoautotrophic sulfur oxidizers (such as Thiobacillus denitrificans), it has been suggested that dissimilatory sulfur reduction enzymes operate in the reverse direction, forming a sulfur oxidation pathway from sulfite to APS and then to sulfate.

Cysteine biosynthesis, serine => cysteine (module M00021, complete in this genome)
Step 1: L-Serine => O-Acetyl-L-serine. L-Serine + Acetyl-CoA <=> O-Acetyl-L-serine + CoA (R00586, EC 2.3.1.30). Catalysed by serine O-acetyltransferase: CPHO_02625.
Step 2: O-Acetyl-L-serine + Hydrogen sulfide => L-Cysteine. O-Acetyl-L-serine + Hydrogen sulfide <=> L-Cysteine + Acetate (R00897, EC 2.5.1.47). Catalysed by cysteine synthase: CPHO_02630.

Further reactions
- 3'-Phosphoadenylyl sulfate => Sulfite. Thioredoxin + 3'-Phosphoadenylyl sulfate <=> Thioredoxin disulfide + Sulfite + Adenosine 3',5'-bisphosphate (R02021, EC 1.8.4.8). Catalysed by phosphoadenosine phosphosulfate reductase: CPHO_08375.
- 3'-Phosphoadenylyl sulfate => Adenylyl sulfate. 3'-Phosphoadenylyl sulfate + H2O <=> Adenylyl sulfate + Orthophosphate (R00508, EC 3.1.3.7). Catalysed by 3'(2'), 5'-bisphosphate nucleotidase: CPHO_09090; bifunctional oligoribonuclease and PAP phosphatase NrnA: CPHO_04920.
- Thiosulfate => Sulfite. Thiosulfate + Cyanide ion <=> Sulfite + Thiocyanate (R01931, EC 2.8.1.1). Catalysed by thiosulfate/3-mercaptopyruvate sulfurtransferase: CPHO_11015, CPHO_09790.
- L-Homoserine => O-Succinyl-L-homoserine. Succinyl-CoA + L-Homoserine <=> CoA + O-Succinyl-L-homoserine (R01777, EC 2.3.1.46). Catalysed by homoserine O-acetyltransferase/O-succinyltransferase: CPHO_09980.
- Alkanesulfonate => Sulfite. Alkanesulfonate + Reduced FMN + Oxygen <=> Aldehyde + FMN + Sulfite + H2O (R07210, EC 1.14.14.5). Catalysed by FMN reductase: CPHO_05540.
- Methanesulfonic acid => Sulfite. Methanesulfonic acid + Reduced FMN + Oxygen <=> FMN + Sulfite + H2O + Formaldehyde (R10206, EC 1.14.14.34, 1.14.14.5). Catalysed by FMN reductase: CPHO_05540.

Modules complete in this genome
- Cysteine biosynthesis, serine => cysteine (M00021)
